Organism: Leptospira bandrabouensis. Proteins placed by automatic annotation (unreviewed entries).

Sub-pathway: UDP-alpha-D-glucuronate from UDP-alpha-D-glucose
Step 1 of 1: UDP-glucose 6-dehydrogenase (EC 1.1.1.22). Genes: EHR08_18725 (A0A6H3NPK4)
  UDP-alpha-D-glucose + 2 NAD(+) + H2O = UDP-alpha-D-glucuronate + 2 NADH + 3 H(+) [RHEA:23596]

Pathway: UDP-alpha-D-glucuronate biosynthesis (nucleotide-sugar biosynthesis) in Leptospira bandrabouensis.
